Methylglyoxal degradation in Protomyces lactucae-debilis

Class: Secondary metabolite metabolism. Proteins placed by automatic annotation (unreviewed entries).

Sub-pathway: (R)-lactate from methylglyoxal
Step 1 of 2: lactoylglutathione lyase (EC 4.4.1.5). Genes: BCR37DRAFT_83998 (A0A1Y2F998)
  (R)-S-lactoylglutathione = methylglyoxal + glutathione [RHEA:19069]
Step 2 of 2: hydroxyacylglutathione hydrolase (EC 3.1.2.6). Genes: BCR37DRAFT_401931 (A0A1Y2FQL9)
  an S-(2-hydroxyacyl)glutathione + H2O = a 2-hydroxy carboxylate + glutathione + H(+) [RHEA:21864]
